Glycolysis in Aeromonas hydrophila subsp. hydrophila ATCC 7966

Class: Carbohydrate degradation. Proteins placed by automatic annotation (unreviewed entries).

Sub-pathway: D-glyceraldehyde 3-phosphate and glycerone phosphate from D-glucose
Step 2 of 4: glucose-6-phosphate isomerase (EC 5.3.1.9). Genes: AHA_2345 (A0KKR7)
  alpha-D-glucose 6-phosphate = beta-D-fructose 6-phosphate [RHEA:11816]
Step 3 of 4: 6-phosphofructokinase (EC 2.7.1.11). Genes: pfkA (AHA_2383, A0KKV5)
  beta-D-fructose 6-phosphate + ATP = beta-D-fructose 1,6-bisphosphate + ADP + H(+) [RHEA:16109]
Step 4 of 4: fructose-bisphosphate aldolase (EC 4.1.2.13). Genes: fbaA (AHA_0782, A0KGD4)
  beta-D-fructose 1,6-bisphosphate = D-glyceraldehyde 3-phosphate + dihydroxyacetone phosphate [RHEA:14729]

Sub-pathway: D-glyceraldehyde 3-phosphate from glycerone phosphate
Step 1 of 1: triose-phosphate isomerase (EC 5.3.1.1). Genes: tpiA-1 (AHA_2382, A0KKV4), tpiA-2 (AHA_3309, A0KNE7)
  D-glyceraldehyde 3-phosphate = dihydroxyacetone phosphate [RHEA:18585]

Sub-pathway: pyruvate from D-glyceraldehyde 3-phosphate
Step 3 of 5: phosphoglycerate mutase (2,3-diphosphoglycerate-dependent) (EC 5.4.2.11); phosphoglycerate mutase (2,3-diphosphoglycerate-independent) (EC 5.4.2.12). Genes: gpmI (AHA_0293, A0KF05)
  (2R)-2-phosphoglycerate = (2R)-3-phosphoglycerate [RHEA:15901]
Step 5 of 5: pyruvate kinase (EC 2.7.1.40). Genes: pyk-2 (AHA_1349, A0KHY7), pyk-3 (AHA_3052, A0KMQ3), pyk-1 (AHA_0029, A0KR09)
  pyruvate + ATP = phosphoenolpyruvate + ADP + H(+) [RHEA:18157]
